XMP biosynthesis via salvage pathway in Anaerosporobacter mobilis DSM 15930

Class: Purine metabolism. Proteins placed by automatic annotation (unreviewed entries).

Sub-pathway: XMP from xanthine
Step 1 of 1: xanthine phosphoribosyltransferase (EC 2.4.2.22). Genes: xpt (SAMN02746066_02291, A0A1M7JHM4)
  XMP + diphosphate = xanthine + 5-phospho-alpha-D-ribose 1-diphosphate [RHEA:10800]
